Organism: Winogradskyella thalassocola. Proteins placed by automatic annotation (unreviewed entries).

Sub-pathway: dUMP from dCTP (dUTP route)
Step 2 of 2: dUTP diphosphatase (EC 3.6.1.23). Genes: dut (SAMN04489796_101448, A0A1G7WPK2)
  dUTP + H2O = dUMP + diphosphate + H(+) [RHEA:10248]

Pathway: dUMP biosynthesis (pyrimidine metabolism) in Winogradskyella thalassocola.
